Regulon: Tp5g04060 targets
Species: Thellungiella parvula
Database: PlantRegMap
Method: promoter motif matches that lie in conserved elements or pass the FunTFBS conservation filter

Targets with a functional binding site (FunTFBS) (9):
Tp1g38750, Tp2g29640, Tp3g03530, Tp3g14150, Tp3g14160, Tp4g18490, Tp4g25140, Tp5g24050, Tp6g34970

Targets with a motif in a conserved element (39):
Tp2g14390, Tp3g26870, Tp7g31650, Tp6g03210, Tp2g29950, Tp4g23650, Tp3g04500, Tp4g19120, Tp1g05950, Tp4g23660, Tp7g27020, Tp5g07110, Tp2g20430, Tp3g29120, Tp2g27840, Tp7g11570, Tp6g25220, Tp6g00450, Tp2g02970, Tp5g12600, Tp2g04400, Tp6g17230, Tp6g06580, Tp3g04510, Tp5g32750,
Tp6g40150, Tp4g16090, Tp4g16080, Tp6g19200, Tp6g00520, Tp3g07300, Tp7g24640, Tp4g14700, Tp7g28080, Tp4g00210, Tp7g00820, Tp6g40850, Tp1g00190, Tp4g23820
